Regulon: C.cajan_32582 targets (part 2 of 3)
Species: Cajanus cajan
Database: PlantRegMap
Method: promoter scan with the factor's binding motif, no further support

Genes with the motif in their promoter, continued:
C.cajan_13798, C.cajan_13800, C.cajan_13817, C.cajan_13824, C.cajan_13834, C.cajan_13840, C.cajan_13841, C.cajan_13848, C.cajan_13852, C.cajan_13867, C.cajan_13870, C.cajan_13885, C.cajan_13886, C.cajan_13889, C.cajan_13890, C.cajan_13892, C.cajan_13912, C.cajan_13914, C.cajan_13916, C.cajan_13934, C.cajan_13936, C.cajan_13963, C.cajan_13987, C.cajan_14002, C.cajan_14005,
C.cajan_14009, C.cajan_14014, C.cajan_14029, C.cajan_14036, C.cajan_14037, C.cajan_14044, C.cajan_14047, C.cajan_14051, C.cajan_14059, C.cajan_14066, C.cajan_14069, C.cajan_14076, C.cajan_14079, C.cajan_14101, C.cajan_14146, C.cajan_14151, C.cajan_14196, C.cajan_14213, C.cajan_14221, C.cajan_14229, C.cajan_14234, C.cajan_14244, C.cajan_14285, C.cajan_14302, C.cajan_14305,
C.cajan_14307, C.cajan_14313, C.cajan_14315, C.cajan_14316, C.cajan_14325, C.cajan_14329, C.cajan_14330, C.cajan_14333, C.cajan_14344, C.cajan_14361, C.cajan_14399, C.cajan_14400, C.cajan_14402, C.cajan_14403, C.cajan_14409, C.cajan_14426, C.cajan_14432, C.cajan_14441, C.cajan_14452, C.cajan_14454, C.cajan_14460, C.cajan_14471, C.cajan_14472, C.cajan_14474, C.cajan_14476,
C.cajan_14481, C.cajan_14497, C.cajan_14502, C.cajan_14506, C.cajan_14510, C.cajan_14522, C.cajan_14524, C.cajan_14525, C.cajan_14529, C.cajan_14531, C.cajan_14573, C.cajan_14574, C.cajan_14585, C.cajan_14588, C.cajan_14590, C.cajan_14594, C.cajan_14597, C.cajan_14599, C.cajan_14602, C.cajan_14606, C.cajan_14620, C.cajan_14635, C.cajan_14638, C.cajan_14661, C.cajan_14679,
C.cajan_14681, C.cajan_14697, C.cajan_14704, C.cajan_14715, C.cajan_14724, C.cajan_14726, C.cajan_14731, C.cajan_14743, C.cajan_14755, C.cajan_14779, C.cajan_14816, C.cajan_14841, C.cajan_14852, C.cajan_14886, C.cajan_14890, C.cajan_14913, C.cajan_14927, C.cajan_14929, C.cajan_14941, C.cajan_14953, C.cajan_14957, C.cajan_14962, C.cajan_14964, C.cajan_14969, C.cajan_14976,
C.cajan_14985, C.cajan_15001, C.cajan_15012, C.cajan_15028, C.cajan_15035, C.cajan_15036, C.cajan_15038, C.cajan_15041, C.cajan_15051, C.cajan_15062, C.cajan_15072, C.cajan_15088, C.cajan_15115, C.cajan_15124, C.cajan_15129, C.cajan_15131, C.cajan_15134, C.cajan_15140, C.cajan_15169, C.cajan_15179, C.cajan_15183, C.cajan_15193, C.cajan_15194, C.cajan_15210, C.cajan_15238,
C.cajan_15239, C.cajan_15241, C.cajan_15255, C.cajan_15264, C.cajan_15293, C.cajan_15297, C.cajan_15303, C.cajan_15310, C.cajan_15314, C.cajan_15324, C.cajan_15325, C.cajan_15330, C.cajan_15336, C.cajan_15340, C.cajan_15345, C.cajan_15366, C.cajan_15370, C.cajan_15392, C.cajan_15393, C.cajan_15399, C.cajan_15403, C.cajan_15413, C.cajan_15417, C.cajan_15420, C.cajan_15429,
C.cajan_15430, C.cajan_15439, C.cajan_15440, C.cajan_15491, C.cajan_15498, C.cajan_15514, C.cajan_15519, C.cajan_15523, C.cajan_15536, C.cajan_15538, C.cajan_15539, C.cajan_15542, C.cajan_15546, C.cajan_15554, C.cajan_15561, C.cajan_15564, C.cajan_15567, C.cajan_15568, C.cajan_15570, C.cajan_15583, C.cajan_15584, C.cajan_15592, C.cajan_15602, C.cajan_15603, C.cajan_15604,
C.cajan_15608, C.cajan_15609, C.cajan_15610, C.cajan_15618, C.cajan_15619, C.cajan_15620, C.cajan_15628, C.cajan_15631, C.cajan_15633, C.cajan_15637, C.cajan_15646, C.cajan_15651, C.cajan_15666, C.cajan_15667, C.cajan_15671, C.cajan_15673, C.cajan_15676, C.cajan_15680, C.cajan_15687, C.cajan_15688, C.cajan_15711, C.cajan_15712, C.cajan_15723, C.cajan_15725, C.cajan_15733,
C.cajan_15734, C.cajan_15737, C.cajan_15742, C.cajan_15743, C.cajan_15750, C.cajan_15756, C.cajan_15768, C.cajan_15834, C.cajan_15836, C.cajan_15839, C.cajan_15840, C.cajan_15841, C.cajan_15862, C.cajan_15864, C.cajan_15870, C.cajan_15881, C.cajan_15936, C.cajan_15943, C.cajan_15948, C.cajan_15955, C.cajan_15966, C.cajan_15985, C.cajan_15995, C.cajan_15996, C.cajan_16006,
C.cajan_16012, C.cajan_16045, C.cajan_16049, C.cajan_16057, C.cajan_16075, C.cajan_16080, C.cajan_16097, C.cajan_16127, C.cajan_16129, C.cajan_16148, C.cajan_16150, C.cajan_16158, C.cajan_16167, C.cajan_16169, C.cajan_16214, C.cajan_16216, C.cajan_16226, C.cajan_16237, C.cajan_16255, C.cajan_16276, C.cajan_16299, C.cajan_16305, C.cajan_16312, C.cajan_16315, C.cajan_16320,
C.cajan_16324, C.cajan_16327, C.cajan_16332, C.cajan_16335, C.cajan_16346, C.cajan_16350, C.cajan_16367, C.cajan_16381, C.cajan_16391, C.cajan_16393, C.cajan_16399, C.cajan_16413, C.cajan_16427, C.cajan_16435, C.cajan_16442, C.cajan_16444, C.cajan_16452, C.cajan_16460, C.cajan_16463, C.cajan_16475, C.cajan_16481, C.cajan_16485, C.cajan_16489, C.cajan_16491, C.cajan_16492,
C.cajan_16502, C.cajan_16511, C.cajan_16514, C.cajan_16516, C.cajan_16544, C.cajan_16548, C.cajan_16557, C.cajan_16560, C.cajan_16561, C.cajan_16565, C.cajan_16579, C.cajan_16593, C.cajan_16597, C.cajan_16600, C.cajan_16604, C.cajan_16605, C.cajan_16621, C.cajan_16624, C.cajan_16650, C.cajan_16656, C.cajan_16681, C.cajan_16694, C.cajan_16721, C.cajan_16743, C.cajan_16744,
C.cajan_16746, C.cajan_16783, C.cajan_16802, C.cajan_16815, C.cajan_16817, C.cajan_16823, C.cajan_16828, C.cajan_16830, C.cajan_16842, C.cajan_16849, C.cajan_16853, C.cajan_16856, C.cajan_16860, C.cajan_16878, C.cajan_16885, C.cajan_16903, C.cajan_16916, C.cajan_16917, C.cajan_16922, C.cajan_16937, C.cajan_16945, C.cajan_16952, C.cajan_16956, C.cajan_16965, C.cajan_16969,
C.cajan_16976, C.cajan_16993, C.cajan_16994, C.cajan_16996, C.cajan_17000, C.cajan_17002, C.cajan_17003, C.cajan_17032, C.cajan_17040, C.cajan_17041, C.cajan_17045, C.cajan_17048, C.cajan_17053, C.cajan_17054, C.cajan_17065, C.cajan_17067, C.cajan_17068, C.cajan_17071, C.cajan_17074, C.cajan_17079, C.cajan_17098, C.cajan_17108, C.cajan_17115, C.cajan_17129, C.cajan_17133,
C.cajan_17181, C.cajan_17186, C.cajan_17193, C.cajan_17203, C.cajan_17209, C.cajan_17211, C.cajan_17220, C.cajan_17222, C.cajan_17225, C.cajan_17227, C.cajan_17229, C.cajan_17231, C.cajan_17238, C.cajan_17240, C.cajan_17254, C.cajan_17256, C.cajan_17258, C.cajan_17270, C.cajan_17272, C.cajan_17273, C.cajan_17274, C.cajan_17277, C.cajan_17281, C.cajan_17329, C.cajan_17331,
C.cajan_17334, C.cajan_17337, C.cajan_17356, C.cajan_17375, C.cajan_17382, C.cajan_17385, C.cajan_17402, C.cajan_17406, C.cajan_17425, C.cajan_17438, C.cajan_17448, C.cajan_17451, C.cajan_17466, C.cajan_17472, C.cajan_17474, C.cajan_17502, C.cajan_17547, C.cajan_17549, C.cajan_17567, C.cajan_17569, C.cajan_17579, C.cajan_17581, C.cajan_17592, C.cajan_17593, C.cajan_17619,
C.cajan_17620, C.cajan_17625, C.cajan_17653, C.cajan_17657, C.cajan_17669, C.cajan_17683, C.cajan_17687, C.cajan_17702, C.cajan_17711, C.cajan_17721, C.cajan_17722, C.cajan_17725, C.cajan_17726, C.cajan_17732, C.cajan_17733, C.cajan_17743, C.cajan_17752, C.cajan_17779, C.cajan_17781, C.cajan_17791, C.cajan_17806, C.cajan_17822, C.cajan_17832, C.cajan_17841, C.cajan_17846,
C.cajan_17851, C.cajan_17855, C.cajan_17873, C.cajan_17887, C.cajan_17895, C.cajan_17896, C.cajan_17900, C.cajan_17901, C.cajan_17908, C.cajan_17910, C.cajan_17911, C.cajan_17917, C.cajan_17934, C.cajan_17939, C.cajan_17944, C.cajan_17965, C.cajan_17974, C.cajan_17975, C.cajan_17986, C.cajan_17997, C.cajan_18003, C.cajan_18005, C.cajan_18007, C.cajan_18008, C.cajan_18020,
C.cajan_18027, C.cajan_18046, C.cajan_18047, C.cajan_18070, C.cajan_18075, C.cajan_18087, C.cajan_18092, C.cajan_18113, C.cajan_18123, C.cajan_18131, C.cajan_18132, C.cajan_18151, C.cajan_18169, C.cajan_18179, C.cajan_18200, C.cajan_18210, C.cajan_18212, C.cajan_18214, C.cajan_18219, C.cajan_18225, C.cajan_18227, C.cajan_18236, C.cajan_18237, C.cajan_18238, C.cajan_18239,
C.cajan_18240, C.cajan_18256, C.cajan_18257, C.cajan_18266, C.cajan_18271, C.cajan_18273, C.cajan_18274, C.cajan_18300, C.cajan_18302, C.cajan_18305, C.cajan_18311, C.cajan_18317, C.cajan_18327, C.cajan_18335, C.cajan_18341, C.cajan_18343, C.cajan_18353, C.cajan_18363, C.cajan_18380, C.cajan_18396, C.cajan_18420, C.cajan_18424, C.cajan_18426, C.cajan_18431, C.cajan_18433,
C.cajan_18434, C.cajan_18435, C.cajan_18436, C.cajan_18447, C.cajan_18448, C.cajan_18452, C.cajan_18454, C.cajan_18462, C.cajan_18466, C.cajan_18490, C.cajan_18522, C.cajan_18525, C.cajan_18528, C.cajan_18538, C.cajan_18543, C.cajan_18544, C.cajan_18567, C.cajan_18576, C.cajan_18583, C.cajan_18617, C.cajan_18624, C.cajan_18630, C.cajan_18640, C.cajan_18646, C.cajan_18648,
C.cajan_18661, C.cajan_18666, C.cajan_18680, C.cajan_18686, C.cajan_18688, C.cajan_18689, C.cajan_18751, C.cajan_18753, C.cajan_18763, C.cajan_18769, C.cajan_18779, C.cajan_18781, C.cajan_18787, C.cajan_18788, C.cajan_18794, C.cajan_18804, C.cajan_18823, C.cajan_18832, C.cajan_18837, C.cajan_18839, C.cajan_18842, C.cajan_18845, C.cajan_18847, C.cajan_18854, C.cajan_18855,
C.cajan_18861, C.cajan_18869, C.cajan_18872, C.cajan_18877, C.cajan_18880, C.cajan_18917, C.cajan_18926, C.cajan_18930, C.cajan_18941, C.cajan_18942, C.cajan_18943, C.cajan_18948, C.cajan_18949, C.cajan_18951, C.cajan_18954, C.cajan_18955, C.cajan_18964, C.cajan_18968, C.cajan_18972, C.cajan_18978, C.cajan_18983, C.cajan_18984, C.cajan_18998, C.cajan_18999, C.cajan_19025,
C.cajan_19040, C.cajan_19048, C.cajan_19054, C.cajan_19060, C.cajan_19062, C.cajan_19063, C.cajan_19064, C.cajan_19072, C.cajan_19076, C.cajan_19077, C.cajan_19098, C.cajan_19114, C.cajan_19116, C.cajan_19117, C.cajan_19119, C.cajan_19128, C.cajan_19130, C.cajan_19141, C.cajan_19148, C.cajan_19150, C.cajan_19151, C.cajan_19152, C.cajan_19168, C.cajan_19172, C.cajan_19178,
C.cajan_19181, C.cajan_19182, C.cajan_19206, C.cajan_19227, C.cajan_19229, C.cajan_19242, C.cajan_19247, C.cajan_19257, C.cajan_19276, C.cajan_19278, C.cajan_19280, C.cajan_19282, C.cajan_19285, C.cajan_19286, C.cajan_19289, C.cajan_19291, C.cajan_19304, C.cajan_19306, C.cajan_19320, C.cajan_19321, C.cajan_19322, C.cajan_19327, C.cajan_19329, C.cajan_19332, C.cajan_19338,
C.cajan_19349, C.cajan_19352, C.cajan_19354, C.cajan_19356, C.cajan_19360, C.cajan_19363, C.cajan_19364, C.cajan_19366, C.cajan_19368, C.cajan_19372, C.cajan_19373, C.cajan_19376, C.cajan_19379, C.cajan_19382, C.cajan_19389, C.cajan_19397, C.cajan_19405, C.cajan_19407, C.cajan_19408, C.cajan_19410, C.cajan_19412, C.cajan_19415, C.cajan_19418, C.cajan_19420, C.cajan_19424,
C.cajan_19425, C.cajan_19429, C.cajan_19434, C.cajan_19438, C.cajan_19440, C.cajan_19441, C.cajan_19450, C.cajan_19451, C.cajan_19468, C.cajan_19482, C.cajan_19484, C.cajan_19489, C.cajan_19493, C.cajan_19509, C.cajan_19512, C.cajan_19513, C.cajan_19521, C.cajan_19535, C.cajan_19536, C.cajan_19538, C.cajan_19550, C.cajan_19551, C.cajan_19557, C.cajan_19582, C.cajan_19594,
C.cajan_19602, C.cajan_19604, C.cajan_19607, C.cajan_19625, C.cajan_19634, C.cajan_19643, C.cajan_19661, C.cajan_19670, C.cajan_19672, C.cajan_19701, C.cajan_19736, C.cajan_19737, C.cajan_19740, C.cajan_19755, C.cajan_19757, C.cajan_19778, C.cajan_19779, C.cajan_19782, C.cajan_19801, C.cajan_19809, C.cajan_19825, C.cajan_19827, C.cajan_19831, C.cajan_19843, C.cajan_19844,
C.cajan_19845, C.cajan_19865, C.cajan_19866, C.cajan_19871, C.cajan_19877, C.cajan_19883, C.cajan_19886, C.cajan_19895, C.cajan_19905, C.cajan_19930, C.cajan_19940, C.cajan_19943, C.cajan_19948, C.cajan_19973, C.cajan_19993, C.cajan_20005, C.cajan_20009, C.cajan_20010, C.cajan_20023, C.cajan_20050, C.cajan_20073, C.cajan_20076, C.cajan_20094, C.cajan_20095, C.cajan_20110,
C.cajan_20114, C.cajan_20122, C.cajan_20136, C.cajan_20137, C.cajan_20154, C.cajan_20162, C.cajan_20171, C.cajan_20185, C.cajan_20188, C.cajan_20190, C.cajan_20191, C.cajan_20193, C.cajan_20194, C.cajan_20200, C.cajan_20201, C.cajan_20205, C.cajan_20209, C.cajan_20225, C.cajan_20226, C.cajan_20230, C.cajan_20231, C.cajan_20232, C.cajan_20239, C.cajan_20245, C.cajan_20257,
C.cajan_20258, C.cajan_20269, C.cajan_20281, C.cajan_20284, C.cajan_20293, C.cajan_20314, C.cajan_20316, C.cajan_20342, C.cajan_20353, C.cajan_20362, C.cajan_20368, C.cajan_20389, C.cajan_20390, C.cajan_20399, C.cajan_20408, C.cajan_20427, C.cajan_20430, C.cajan_20460, C.cajan_20461, C.cajan_20462, C.cajan_20469, C.cajan_20471, C.cajan_20477, C.cajan_20488, C.cajan_20509,
C.cajan_20515, C.cajan_20520, C.cajan_20543, C.cajan_20548, C.cajan_20551, C.cajan_20569, C.cajan_20574, C.cajan_20575, C.cajan_20578, C.cajan_20583, C.cajan_20592, C.cajan_20620, C.cajan_20622, C.cajan_20624, C.cajan_20627, C.cajan_20633, C.cajan_20686, C.cajan_20690, C.cajan_20700, C.cajan_20706, C.cajan_20713, C.cajan_20716, C.cajan_20727, C.cajan_20729, C.cajan_20732,
C.cajan_20733, C.cajan_20734, C.cajan_20737, C.cajan_20739, C.cajan_20740, C.cajan_20741, C.cajan_20750, C.cajan_20753, C.cajan_20766, C.cajan_20773, C.cajan_20774, C.cajan_20779, C.cajan_20780, C.cajan_20783, C.cajan_20797, C.cajan_20827, C.cajan_20829, C.cajan_20833, C.cajan_20840, C.cajan_20842, C.cajan_20844, C.cajan_20848, C.cajan_20856, C.cajan_20869, C.cajan_20877,
C.cajan_20878, C.cajan_20891, C.cajan_20898, C.cajan_20903, C.cajan_20907, C.cajan_20910, C.cajan_20911, C.cajan_20920, C.cajan_20922, C.cajan_20925, C.cajan_20928, C.cajan_20933, C.cajan_20937, C.cajan_20941, C.cajan_20945, C.cajan_20946, C.cajan_20953, C.cajan_20955, C.cajan_20962, C.cajan_20966, C.cajan_20990, C.cajan_20993, C.cajan_20997, C.cajan_21004, C.cajan_21008,
C.cajan_21026, C.cajan_21039, C.cajan_21046, C.cajan_21053, C.cajan_21055, C.cajan_21062, C.cajan_21063, C.cajan_21069, C.cajan_21072, C.cajan_21085, C.cajan_21086, C.cajan_21087, C.cajan_21092, C.cajan_21098, C.cajan_21107, C.cajan_21110, C.cajan_21117, C.cajan_21121, C.cajan_21125, C.cajan_21130, C.cajan_21133, C.cajan_21136, C.cajan_21149, C.cajan_21151, C.cajan_21155,
C.cajan_21156, C.cajan_21158, C.cajan_21162, C.cajan_21164, C.cajan_21172, C.cajan_21188, C.cajan_21189, C.cajan_21193, C.cajan_21200, C.cajan_21208, C.cajan_21227, C.cajan_21232, C.cajan_21234, C.cajan_21241, C.cajan_21245, C.cajan_21246, C.cajan_21249, C.cajan_21250, C.cajan_21257, C.cajan_21262, C.cajan_21267, C.cajan_21279, C.cajan_21300, C.cajan_21308, C.cajan_21324,
C.cajan_21325, C.cajan_21339, C.cajan_21345, C.cajan_21352, C.cajan_21355, C.cajan_21361, C.cajan_21363, C.cajan_21364, C.cajan_21366, C.cajan_21379, C.cajan_21389, C.cajan_21416, C.cajan_21421, C.cajan_21422, C.cajan_21430, C.cajan_21434, C.cajan_21435, C.cajan_21441, C.cajan_21462, C.cajan_21470, C.cajan_21521, C.cajan_21531, C.cajan_21534, C.cajan_21536, C.cajan_21538,
C.cajan_21574, C.cajan_21577, C.cajan_21578, C.cajan_21580, C.cajan_21589, C.cajan_21601, C.cajan_21607, C.cajan_21611, C.cajan_21623, C.cajan_21625, C.cajan_21631, C.cajan_21635, C.cajan_21638, C.cajan_21646, C.cajan_21655, C.cajan_21656, C.cajan_21665, C.cajan_21670, C.cajan_21682, C.cajan_21689, C.cajan_21691, C.cajan_21698, C.cajan_21701, C.cajan_21705, C.cajan_21706,
C.cajan_21708, C.cajan_21737, C.cajan_21743, C.cajan_21746, C.cajan_21750, C.cajan_21752, C.cajan_21783, C.cajan_21789, C.cajan_21793, C.cajan_21796, C.cajan_21810, C.cajan_21824, C.cajan_21827, C.cajan_21841, C.cajan_21847, C.cajan_21849, C.cajan_21867, C.cajan_21869, C.cajan_21877, C.cajan_21881, C.cajan_21888, C.cajan_21898, C.cajan_21924, C.cajan_21954, C.cajan_21973,
C.cajan_21976, C.cajan_21986, C.cajan_22026, C.cajan_22027, C.cajan_22028, C.cajan_22047, C.cajan_22054, C.cajan_22066, C.cajan_22099, C.cajan_22111, C.cajan_22116, C.cajan_22124, C.cajan_22132, C.cajan_22142, C.cajan_22144, C.cajan_22146, C.cajan_22157, C.cajan_22164, C.cajan_22195, C.cajan_22211, C.cajan_22231, C.cajan_22238, C.cajan_22274, C.cajan_22278, C.cajan_22279,
C.cajan_22283, C.cajan_22291, C.cajan_22309, C.cajan_22312, C.cajan_22315, C.cajan_22319, C.cajan_22323, C.cajan_22327, C.cajan_22337, C.cajan_22340, C.cajan_22345, C.cajan_22346, C.cajan_22364, C.cajan_22386, C.cajan_22407, C.cajan_22409, C.cajan_22411, C.cajan_22413, C.cajan_22416, C.cajan_22417, C.cajan_22421, C.cajan_22422, C.cajan_22423, C.cajan_22430, C.cajan_22433,
C.cajan_22445, C.cajan_22446, C.cajan_22448, C.cajan_22456, C.cajan_22486, C.cajan_22488, C.cajan_22489, C.cajan_22492, C.cajan_22497, C.cajan_22501, C.cajan_22504, C.cajan_22518, C.cajan_22519, C.cajan_22532, C.cajan_22545, C.cajan_22559, C.cajan_22561, C.cajan_22566, C.cajan_22584, C.cajan_22596, C.cajan_22610, C.cajan_22615, C.cajan_22621, C.cajan_22626, C.cajan_22632,
C.cajan_22654, C.cajan_22661, C.cajan_22662, C.cajan_22670, C.cajan_22689, C.cajan_22719, C.cajan_22727, C.cajan_22749, C.cajan_22750, C.cajan_22765, C.cajan_22767, C.cajan_22776, C.cajan_22778, C.cajan_22780, C.cajan_22781, C.cajan_22786, C.cajan_22788, C.cajan_22791, C.cajan_22796, C.cajan_22810, C.cajan_22820, C.cajan_22846, C.cajan_22856, C.cajan_22867, C.cajan_22869,
C.cajan_22875, C.cajan_22888, C.cajan_22891, C.cajan_22901, C.cajan_22907, C.cajan_22919, C.cajan_22924, C.cajan_22925, C.cajan_22931, C.cajan_22932, C.cajan_22936, C.cajan_22941, C.cajan_22962, C.cajan_22967, C.cajan_22969, C.cajan_22979, C.cajan_22984, C.cajan_22986, C.cajan_22994, C.cajan_23000, C.cajan_23006, C.cajan_23016, C.cajan_23017, C.cajan_23018, C.cajan_23028,
C.cajan_23040, C.cajan_23043, C.cajan_23050, C.cajan_23055, C.cajan_23056, C.cajan_23063, C.cajan_23064, C.cajan_23071, C.cajan_23093, C.cajan_23094, C.cajan_23096, C.cajan_23108, C.cajan_23111, C.cajan_23114, C.cajan_23121, C.cajan_23127, C.cajan_23139, C.cajan_23147, C.cajan_23148, C.cajan_23151, C.cajan_23160, C.cajan_23163, C.cajan_23170, C.cajan_23177, C.cajan_23181,
C.cajan_23183, C.cajan_23190, C.cajan_23193, C.cajan_23209, C.cajan_23210, C.cajan_23216, C.cajan_23223, C.cajan_23231, C.cajan_23232, C.cajan_23233, C.cajan_23237, C.cajan_23240, C.cajan_23245, C.cajan_23246, C.cajan_23251, C.cajan_23254, C.cajan_23255, C.cajan_23262, C.cajan_23263, C.cajan_23269, C.cajan_23276, C.cajan_23291, C.cajan_23306, C.cajan_23311, C.cajan_23315,
C.cajan_23317, C.cajan_23329, C.cajan_23336, C.cajan_23337, C.cajan_23342, C.cajan_23364, C.cajan_23366, C.cajan_23373, C.cajan_23375, C.cajan_23386, C.cajan_23399, C.cajan_23404, C.cajan_23416, C.cajan_23420, C.cajan_23423, C.cajan_23436, C.cajan_23440, C.cajan_23442, C.cajan_23448, C.cajan_23449, C.cajan_23451, C.cajan_23458, C.cajan_23460, C.cajan_23464, C.cajan_23468,
C.cajan_23473, C.cajan_23476, C.cajan_23481, C.cajan_23482, C.cajan_23483, C.cajan_23486, C.cajan_23491, C.cajan_23492, C.cajan_23498, C.cajan_23499, C.cajan_23500, C.cajan_23501, C.cajan_23503, C.cajan_23507, C.cajan_23509, C.cajan_23510, C.cajan_23511, C.cajan_23512, C.cajan_23522, C.cajan_23523, C.cajan_23524, C.cajan_23528, C.cajan_23545, C.cajan_23578, C.cajan_23579,
C.cajan_23597, C.cajan_23604, C.cajan_23609, C.cajan_23631, C.cajan_23634, C.cajan_23642, C.cajan_23647, C.cajan_23648, C.cajan_23649, C.cajan_23660, C.cajan_23668, C.cajan_23678, C.cajan_23681, C.cajan_23685, C.cajan_23686, C.cajan_23719, C.cajan_23725, C.cajan_23727, C.cajan_23731, C.cajan_23741, C.cajan_23748, C.cajan_23755, C.cajan_23762, C.cajan_23768, C.cajan_23775,
C.cajan_23780, C.cajan_23797, C.cajan_23802, C.cajan_23805, C.cajan_23808, C.cajan_23814, C.cajan_23815, C.cajan_23831, C.cajan_23836, C.cajan_23837, C.cajan_23840, C.cajan_23847, C.cajan_23852, C.cajan_23860, C.cajan_23871, C.cajan_23876, C.cajan_23881, C.cajan_23907, C.cajan_23919, C.cajan_23927, C.cajan_23931, C.cajan_23936, C.cajan_23941, C.cajan_23962, C.cajan_23975,
C.cajan_23978, C.cajan_23980, C.cajan_23989, C.cajan_23993, C.cajan_24002, C.cajan_24014, C.cajan_24021, C.cajan_24027, C.cajan_24043, C.cajan_24048, C.cajan_24068, C.cajan_24070, C.cajan_24073, C.cajan_24076, C.cajan_24077, C.cajan_24088, C.cajan_24091, C.cajan_24097, C.cajan_24099, C.cajan_24107, C.cajan_24109, C.cajan_24110, C.cajan_24112, C.cajan_24113, C.cajan_24117,
C.cajan_24133, C.cajan_24136, C.cajan_24157, C.cajan_24205, C.cajan_24232, C.cajan_24250, C.cajan_24259, C.cajan_24265, C.cajan_24271, C.cajan_24281, C.cajan_24288, C.cajan_24292, C.cajan_24293, C.cajan_24296, C.cajan_24311, C.cajan_24314, C.cajan_24316, C.cajan_24318, C.cajan_24334, C.cajan_24337, C.cajan_24349, C.cajan_24351, C.cajan_24355, C.cajan_24359, C.cajan_24376,
C.cajan_24381, C.cajan_24382, C.cajan_24392, C.cajan_24398, C.cajan_24412, C.cajan_24416, C.cajan_24441, C.cajan_24459, C.cajan_24463, C.cajan_24466, C.cajan_24474, C.cajan_24475, C.cajan_24476, C.cajan_24480, C.cajan_24489, C.cajan_24492, C.cajan_24496, C.cajan_24513, C.cajan_24516, C.cajan_24523, C.cajan_24527, C.cajan_24533, C.cajan_24536, C.cajan_24537, C.cajan_24578,
C.cajan_24584, C.cajan_24588, C.cajan_24604, C.cajan_24608, C.cajan_24614, C.cajan_24615, C.cajan_24617, C.cajan_24624, C.cajan_24625, C.cajan_24627, C.cajan_24631, C.cajan_24633, C.cajan_24640, C.cajan_24641, C.cajan_24646, C.cajan_24660, C.cajan_24671, C.cajan_24678, C.cajan_24694, C.cajan_24695, C.cajan_24701, C.cajan_24708, C.cajan_24715, C.cajan_24720, C.cajan_24721,
C.cajan_24730, C.cajan_24731, C.cajan_24734, C.cajan_24735, C.cajan_24740, C.cajan_24758, C.cajan_24767, C.cajan_24774, C.cajan_24783, C.cajan_24802, C.cajan_24815, C.cajan_24835, C.cajan_24853, C.cajan_24856, C.cajan_24860, C.cajan_24866, C.cajan_24877, C.cajan_24902, C.cajan_24903, C.cajan_24904, C.cajan_24922, C.cajan_24924, C.cajan_24927, C.cajan_24934, C.cajan_24935,
C.cajan_24938, C.cajan_24941, C.cajan_24949, C.cajan_24973, C.cajan_24974, C.cajan_24978, C.cajan_24980, C.cajan_24988, C.cajan_25004, C.cajan_25006, C.cajan_25012, C.cajan_25018, C.cajan_25019, C.cajan_25025, C.cajan_25031, C.cajan_25034, C.cajan_25038, C.cajan_25039, C.cajan_25040, C.cajan_25041, C.cajan_25050, C.cajan_25051, C.cajan_25053, C.cajan_25057, C.cajan_25061,
C.cajan_25063, C.cajan_25075, C.cajan_25080, C.cajan_25099, C.cajan_25100, C.cajan_25116, C.cajan_25123, C.cajan_25124, C.cajan_25138, C.cajan_25143, C.cajan_25145, C.cajan_25158, C.cajan_25159, C.cajan_25172, C.cajan_25190, C.cajan_25200, C.cajan_25205, C.cajan_25209, C.cajan_25213, C.cajan_25219, C.cajan_25224, C.cajan_25241, C.cajan_25248, C.cajan_25249, C.cajan_25262,
C.cajan_25288, C.cajan_25290, C.cajan_25293, C.cajan_25297, C.cajan_25298, C.cajan_25301, C.cajan_25335, C.cajan_25351, C.cajan_25353, C.cajan_25367, C.cajan_25371, C.cajan_25404, C.cajan_25414, C.cajan_25426, C.cajan_25433, C.cajan_25462, C.cajan_25463, C.cajan_25484, C.cajan_25486, C.cajan_25489, C.cajan_25490, C.cajan_25493, C.cajan_25504, C.cajan_25516, C.cajan_25518,
C.cajan_25525, C.cajan_25532, C.cajan_25534, C.cajan_25539, C.cajan_25549, C.cajan_25555, C.cajan_25585, C.cajan_25593, C.cajan_25598, C.cajan_25600, C.cajan_25610, C.cajan_25614, C.cajan_25630, C.cajan_25631, C.cajan_25637, C.cajan_25644, C.cajan_25647, C.cajan_25655, C.cajan_25659, C.cajan_25670, C.cajan_25675, C.cajan_25678, C.cajan_25682, C.cajan_25683, C.cajan_25692,
C.cajan_25693, C.cajan_25696, C.cajan_25704, C.cajan_25711, C.cajan_25718, C.cajan_25728, C.cajan_25729, C.cajan_25731, C.cajan_25735, C.cajan_25739, C.cajan_25744, C.cajan_25757, C.cajan_25764, C.cajan_25765, C.cajan_25768, C.cajan_25771, C.cajan_25794, C.cajan_25814, C.cajan_25831, C.cajan_25845, C.cajan_25854, C.cajan_25855, C.cajan_25856, C.cajan_25857, C.cajan_25862,
C.cajan_25865, C.cajan_25866, C.cajan_25872, C.cajan_25876, C.cajan_25877, C.cajan_25883, C.cajan_25903, C.cajan_25912, C.cajan_25914, C.cajan_25946, C.cajan_25947, C.cajan_25964, C.cajan_25977, C.cajan_25978, C.cajan_25982, C.cajan_25990, C.cajan_25995, C.cajan_26006, C.cajan_26007, C.cajan_26018, C.cajan_26019, C.cajan_26024, C.cajan_26030, C.cajan_26034, C.cajan_26036,
C.cajan_26052, C.cajan_26094, C.cajan_26101, C.cajan_26105, C.cajan_26107, C.cajan_26110, C.cajan_26126, C.cajan_26127, C.cajan_26128, C.cajan_26133, C.cajan_26134, C.cajan_26143, C.cajan_26144, C.cajan_26150, C.cajan_26151, C.cajan_26154, C.cajan_26165, C.cajan_26170, C.cajan_26172, C.cajan_26181, C.cajan_26183, C.cajan_26189, C.cajan_26191, C.cajan_26212, C.cajan_26219,
C.cajan_26228, C.cajan_26238, C.cajan_26251, C.cajan_26259, C.cajan_26277, C.cajan_26295, C.cajan_26299, C.cajan_26325, C.cajan_26338, C.cajan_26347, C.cajan_26353, C.cajan_26354, C.cajan_26371, C.cajan_26407, C.cajan_26414, C.cajan_26415, C.cajan_26432, C.cajan_26485, C.cajan_26505, C.cajan_26506, C.cajan_26508, C.cajan_26516, C.cajan_26538, C.cajan_26550, C.cajan_26551,
C.cajan_26562, C.cajan_26566, C.cajan_26571, C.cajan_26593, C.cajan_26599, C.cajan_26602, C.cajan_26603, C.cajan_26611, C.cajan_26615, C.cajan_26647, C.cajan_26648, C.cajan_26661, C.cajan_26667, C.cajan_26668, C.cajan_26674, C.cajan_26683, C.cajan_26684, C.cajan_26688, C.cajan_26693, C.cajan_26700, C.cajan_26704, C.cajan_26773, C.cajan_26787, C.cajan_26793, C.cajan_26806,
C.cajan_26816, C.cajan_26836, C.cajan_26841, C.cajan_26842, C.cajan_26844, C.cajan_26854, C.cajan_26859, C.cajan_26873, C.cajan_26876, C.cajan_26888, C.cajan_26891, C.cajan_26894, C.cajan_26905, C.cajan_26912, C.cajan_26947, C.cajan_26952, C.cajan_26955, C.cajan_26972, C.cajan_26978, C.cajan_26995, C.cajan_27041, C.cajan_27042, C.cajan_27050, C.cajan_27053, C.cajan_27055,
C.cajan_27056, C.cajan_27060, C.cajan_27086, C.cajan_27092, C.cajan_27095, C.cajan_27097, C.cajan_27108, C.cajan_27118, C.cajan_27122, C.cajan_27125, C.cajan_27140, C.cajan_27141, C.cajan_27142, C.cajan_27143, C.cajan_27146, C.cajan_27151, C.cajan_27153, C.cajan_27157, C.cajan_27161, C.cajan_27162, C.cajan_27164, C.cajan_27166, C.cajan_27170, C.cajan_27181, C.cajan_27187,
C.cajan_27190, C.cajan_27192, C.cajan_27194, C.cajan_27196, C.cajan_27215, C.cajan_27233, C.cajan_27235, C.cajan_27250, C.cajan_27253, C.cajan_27255, C.cajan_27258, C.cajan_27260, C.cajan_27261, C.cajan_27262, C.cajan_27263, C.cajan_27266, C.cajan_27268, C.cajan_27290, C.cajan_27292, C.cajan_27293, C.cajan_27298, C.cajan_27300, C.cajan_27315, C.cajan_27319, C.cajan_27336,
C.cajan_27341, C.cajan_27348, C.cajan_27384, C.cajan_27388, C.cajan_27413, C.cajan_27429, C.cajan_27430, C.cajan_27438, C.cajan_27448, C.cajan_27451, C.cajan_27453, C.cajan_27469, C.cajan_27472, C.cajan_27473, C.cajan_27545, C.cajan_27558, C.cajan_27561, C.cajan_27562, C.cajan_27563, C.cajan_27566, C.cajan_27576, C.cajan_27580, C.cajan_27583, C.cajan_27590, C.cajan_27591,
C.cajan_27594, C.cajan_27596, C.cajan_27599, C.cajan_27604, C.cajan_27605, C.cajan_27606, C.cajan_27608, C.cajan_27609, C.cajan_27616, C.cajan_27617, C.cajan_27627, C.cajan_27634, C.cajan_27650, C.cajan_27663, C.cajan_27667, C.cajan_27668, C.cajan_27675, C.cajan_27680, C.cajan_27688, C.cajan_27698, C.cajan_27711, C.cajan_27724, C.cajan_27765, C.cajan_27766, C.cajan_27773,
C.cajan_27782, C.cajan_27787, C.cajan_27789, C.cajan_27791, C.cajan_27793, C.cajan_27796, C.cajan_27806, C.cajan_27821, C.cajan_27824, C.cajan_27825, C.cajan_27843, C.cajan_27857, C.cajan_27860, C.cajan_27868, C.cajan_27878, C.cajan_27879, C.cajan_27897, C.cajan_27901, C.cajan_27903, C.cajan_27905, C.cajan_27923, C.cajan_27936, C.cajan_27941, C.cajan_27950, C.cajan_27961,
C.cajan_27966, C.cajan_27974, C.cajan_27978, C.cajan_27981, C.cajan_27987, C.cajan_28012, C.cajan_28021, C.cajan_28027, C.cajan_28045, C.cajan_28048, C.cajan_28058, C.cajan_28067, C.cajan_28074, C.cajan_28077, C.cajan_28081, C.cajan_28113, C.cajan_28126, C.cajan_28139, C.cajan_28142, C.cajan_28153, C.cajan_28154, C.cajan_28165, C.cajan_28172, C.cajan_28206, C.cajan_28215,
C.cajan_28218, C.cajan_28219, C.cajan_28236, C.cajan_28245, C.cajan_28256, C.cajan_28263, C.cajan_28278, C.cajan_28280, C.cajan_28283, C.cajan_28291, C.cajan_28292, C.cajan_28317, C.cajan_28332, C.cajan_28342, C.cajan_28349, C.cajan_28357, C.cajan_28360, C.cajan_28385, C.cajan_28394, C.cajan_28407, C.cajan_28410, C.cajan_28426, C.cajan_28431, C.cajan_28433, C.cajan_28438,
C.cajan_28455, C.cajan_28480, C.cajan_28481, C.cajan_28489, C.cajan_28490, C.cajan_28509, C.cajan_28510, C.cajan_28512, C.cajan_28518, C.cajan_28527, C.cajan_28536, C.cajan_28537, C.cajan_28538, C.cajan_28546, C.cajan_28575, C.cajan_28577, C.cajan_28580, C.cajan_28582, C.cajan_28587, C.cajan_28591, C.cajan_28600, C.cajan_28601, C.cajan_28615, C.cajan_28617, C.cajan_28623,
C.cajan_28627, C.cajan_28634, C.cajan_28642, C.cajan_28646, C.cajan_28670, C.cajan_28671, C.cajan_28682, C.cajan_28700, C.cajan_28702, C.cajan_28711, C.cajan_28715, C.cajan_28731, C.cajan_28736, C.cajan_28737, C.cajan_28747, C.cajan_28763, C.cajan_28768, C.cajan_28788, C.cajan_28809, C.cajan_28810, C.cajan_28833, C.cajan_28839, C.cajan_28844, C.cajan_28853, C.cajan_28870,
C.cajan_28882, C.cajan_28884, C.cajan_28885, C.cajan_28904, C.cajan_28908, C.cajan_28917, C.cajan_28964, C.cajan_28978, C.cajan_29004, C.cajan_29011, C.cajan_29023, C.cajan_29042, C.cajan_29058, C.cajan_29060, C.cajan_29061, C.cajan_29064, C.cajan_29074, C.cajan_29077, C.cajan_29082, C.cajan_29095, C.cajan_29099, C.cajan_29114, C.cajan_29135, C.cajan_29142, C.cajan_29162,
C.cajan_29179, C.cajan_29189, C.cajan_29192, C.cajan_29198, C.cajan_29200, C.cajan_29204, C.cajan_29220, C.cajan_29238, C.cajan_29243, C.cajan_29257, C.cajan_29260, C.cajan_29263, C.cajan_29279, C.cajan_29296, C.cajan_29332, C.cajan_29344, C.cajan_29348, C.cajan_29360, C.cajan_29363, C.cajan_29394, C.cajan_29395, C.cajan_29412, C.cajan_29419, C.cajan_29427, C.cajan_29428
